LPS lipid A biosynthesis in Marinospirillum celere

Class: Bacterial outer membrane biogenesis. Proteins placed by automatic annotation (unreviewed entries).

Member: UDP-N-acetylglucosamine diphosphorylase (EC 2.7.7.23); glucosamine-1-phosphate N-acetyltransferase (EC 2.3.1.157). Genes: glmU (SAMN05660443_2223, A0A1I1I791)
  N-acetyl-alpha-D-glucosamine 1-phosphate + UTP + H(+) = UDP-N-acetyl-alpha-D-glucosamine + diphosphate [RHEA:13509]
  alpha-D-glucosamine 1-phosphate + acetyl-CoA = N-acetyl-alpha-D-glucosamine 1-phosphate + CoA + H(+) [RHEA:13725]
Member: UDP-3-O-(3-hydroxymyristoyl)glucosamine N-acyltransferase (EC 2.3.1.191). Genes: lpxD (SAMN05660443_2447, A0A1I1IVN3)
  a UDP-3-O-[(3R)-3-hydroxyacyl]-alpha-D-glucosamine + a (3R)-hydroxyacyl-[ACP] = a UDP-2-N,3-O-bis[(3R)-3-hydroxyacyl]-alpha-D-glucosamine + holo-[ACP] + H(+) [RHEA:53836]
Member: lipid-A-disaccharide synthase (EC 2.4.1.182). Genes: lpxB (SAMN05660443_2450, A0A1I1IXL3)
  a lipid X + a UDP-2-N,3-O-bis[(3R)-3-hydroxyacyl]-alpha-D-glucosamine = a lipid A disaccharide + UDP + H(+) [RHEA:67828]
